Organism: Trochodendron aralioides
Source: MapMan bin assignment (PLAZA 5.0)

Genes assigned to this bin (4):
TAR369G0530, TAR374G0869, TAR623G0856, TAR629G1449

MapMan bin: Lipid metabolism > fatty acid biosynthesis > acetyl-CoA carboxylation > polymeric acetyl-CoA carboxylase complex > carboxyltransferase subunit alpha
Identifier: 5.1.3.2.1
Parent bin: Lipid metabolism > fatty acid biosynthesis > acetyl-CoA carboxylation > polymeric acetyl-CoA carboxylase complex
